One carbon pool by folate in unclassified Ruminococcaceae (metagenomic species pangenome msp_0669)
Subsystem of Gut microbiome atlas model msp_0669, a genome-scale metabolic model of unclassified Ruminococcaceae (metagenomic species pangenome msp_0669). It holds 8 reactions.
The model file names no subsystems; reactions are grouped by the subsystem or pathway that their identifiers have in BiGG, VMH, KEGG or MetaCyc, so a group may be only a fragment of its pathway.

reaction | equation | compartment | EC | gene rule | PMID
5,10-methylenetetrahydrofolate:NADP+ oxidoreductase | NADP + 5-10-Methylenetetrahydrofolate <-> NADPH + 5-10-Methenyltetrahydrofolate | cytosol | 1.5.1.5 | - | -
5,10-Methenyltetrahydrofolate 5-hydrolase(decyclizing) | H2O + 5-10-Methenyltetrahydrofolate <-> H+ + 10-Formyltetrahydrofolate | cytosol | 3.5.4.9, 6.3.4.3 | - | -
10-Formyltetrahydrofolate:L-methionyl-tRNA N-formyltransferase | 10-Formyltetrahydrofolate + L-Methionyl-tRNA -> H+ + Tetrahydrofolate + N-Formylmethionyl-tRNA | cytosol | 2.1.2.9 | - | -
Formate:tetrahydrofolate ligase (ADP-forming) | ATP + Formate + Tetrahydrofolate -> ADP + Phosphate + 10-Formyltetrahydrofolate | cytosol | 3.5.4.9, 6.3.4.3 | - | -
5,6,7,8-Tetrahydrofolate:NAD+ oxidoreductase | 2 NAD + Tetrahydrofolate <-> 2 NADH + 2 H+ + Folate | cytosol | 1.5.1.3 | - | -
rxn03005 | H2O + 5-10-Methenyltetrahydrofolate + GAR -> 2 H+ + Tetrahydrofolate + N-Formyl-GAR | cytosol | 2.1.2.2 | - | -
5-Formyltetrahydrofolate cyclo-ligase (ADP-forming) | ATP + 5-Formyltetrahydrofolate -> ADP + Phosphate + 5-10-Methenyltetrahydrofolate | cytosol | 6.3.3.2 | - | -
5-methyltetrahydrofolate:NAD+ oxidoreductase | NADH + H+ + 5-10-Methylenetetrahydrofolate -> NAD + 5-Methyltetrahydrofolate | cytosol | 1.5.1.20 | - | -